1433516.3 (emmamglass/ProbioticsAndWomensHealth): Valine, leucine and isoleucine degradation
Organism: Streptococcus chosunensis
11 reactions and 4 genes.
The model file names no subsystems; reactions are grouped by the subsystem or pathway that their identifiers have in BiGG, VMH, KEGG or MetaCyc, so a group may be only a fragment of its pathway.
The model names genes by KEGG entries, such as dex:HWD60_13890. These are probably homologs, not this organism's own genes.

- Methacrylyl-CoA + H2O ⇌ (S)-3-Hydroxyisobutyryl-CoA in the cytosol. (S)-3-Hydroxyisobutyryl-CoA hydro-lyase (EC 4.2.1.17), encoded by dex:HWD60_13890.
- Dimethylacryloyl-CoA + H2O ⇌ 3-Hydroxyisovaleryl-CoA in the cytosol. Enoyl-Coa Hydratase, 3-Hydroxyisovaleryl-Coa Forming (EC 4.2.1.17), encoded by dex:HWD60_13890.
- 2-methyl-3-hydroxy-butyryl-CoA ⇌ Tiglyl-CoA + H2O in the cytosol. Unsaturated Acyl-Coa Hydratase (EC 4.2.1.17), encoded by dex:HWD60_13890.
- L-Valine + 2-Oxoglutarate ⇌ L-Glutamate + 3-Methyl-2-oxobutanoate in the cytosol. Valine Transaminase (EC 2.6.1.42, 2.6.1.6), encoded by sgw:D7D53_02865.
- L-Isoleucine + 2-Oxoglutarate ⇌ L-Glutamate + 3MOP in the cytosol. Isoleucine Transaminase (EC 2.6.1.42), encoded by sgw:D7D53_02865.
- L-Leucine + 2-Oxoglutarate ⇌ L-Glutamate + 4MOP in the cytosol. BRANCHED-CHAINAMINOTRANSFERLEU-RXN (EC 2.6.1.42, 2.6.1.6, 2.6.1.67), encoded by sgw:D7D53_02865.
- 4MOP + TPP + H+ ⇌ 3-Methyl-1-hydroxybutyl-TPP + CO2 in the cytosol. 3-methyl-2-oxobutanoate dehydrogenase, 4-Methyl-2-oxopentanoate transforming (EC 1.2.4.4), encoded by ara:Arad_3395.
- 3MOP + TPP + H+ ⇌ 2-Methyl-1-hydroxybutyl-TPP + CO2 in the cytosol. 3-methyl-2-oxobutanoate dehydrogenase, 3-Methyl-2-oxopentanoate transforming (EC 1.2.4.4), encoded by ara:Arad_3395.
- TPP + H+ + 3-Methyl-2-oxobutanoate ⇌ CO2 + 2-Methyl-1-hydroxypropyl-TPP in the cytosol. 3-methyl-2-oxobutanoate dehydrogenase (EC 1.2.4.4), encoded by ara:Arad_3395.
- 2-Methyl-1-hydroxypropyl-TPP + Lipoamide ⇌ TPP + S-(2-Methylpropionyl)-dihydrolipoamide in the cytosol. 3-methyl-2-oxobutanoate dehydrogenase, 2-Methyl-1-hydroxypropyl-ThPP transforming (EC 1.2.4.4), encoded by ara:Arad_3395.
- L-methylmalonyl-CoA ⇌ Succinyl-CoA in the cytosol. (R)-Methylmalonyl-Coa Coa-Carbonylmutase (EC 5.4.99.2), encoded by lis:LIL_20263.